Butanoate metabolism in Klebsiella pneumoniae ERR2221116
Subsystem of AGORA2 Klebsiella pneumoniae ERR2221116, a genome-scale metabolic model of Klebsiella pneumoniae ERR2221116, version 2.01. It holds 13 reactions and 15 genes.
Reactions are grouped by the subsystem they have in other AGORA2 strains.

1. Acetyl-CoA:acetoacetyl-CoA transferase, reversible, EC 2.8.3.8
   Acetoacetyl-CoA + Acetate <=> Acetoacetate + Acetyl-CoA  (cytoplasm)
   Genes: ERR2221116.contigs.RAST.CDS.3673 and ERR2221116.contigs.RAST.CDS.3673
   MetaNetX MNXR340

2. (R)-3-Hydroxybutanoate:NAD+ oxidoreductase, EC 1.1.1.30
   (R)-3-hydroxybutyrate + NAD+ <=> Acetoacetate + H+ + NADH  (cytoplasm)
   Genes: ERR2221116.contigs.RAST.CDS.4708 or ERR2221116.contigs.RAST.CDS.3780
   MetaNetX MNXR943

3. acetoin dehydrogenase complex, EC 2.3.1.190
   (R)-Acetoin + CoA + NAD+ <=> Acetaldehyde + Acetyl-CoA + H+ + NADH  (cytoplasm)
   MetaNetX MNXR9077

4. Acetyl-CoA:butyrate-CoA transferase, reversible, EC 2.8.3.8
   Acetate + Butanoyl-CoA <=> Acetyl-CoA + Butyrate  (cytoplasm)
   Genes: ERR2221116.contigs.RAST.CDS.3673 and ERR2221116.contigs.RAST.CDS.3673
   MetaNetX MNXR980

5. acetolactate decarboxylase, EC 4.1.1.5
   (S)-2-Acetolactate + H+ => (R)-Acetoin + CO2  (cytoplasm)
   Genes: ERR2221116.contigs.RAST.CDS.4710
   MetaNetX MNXR79588

6. R R butanediol dehydrogenase, EC 1.1.1.4
   R R 2 3 Butanediol + NAD+ <=> (R)-Acetoin + H+ + NADH  (cytoplasm)
   Genes: ERR2221116.contigs.RAST.CDS.4712
   MetaNetX MNXR79587

7. glutaryl-CoA dehydrogenase, EC 1.3.8.6
   FAD + glutaryl-CoA(5-) + H+ => crotonoyl-CoA(4-) + CO2 + FADH2  (cytoplasm)
   MetaNetX MNXR83034

8. acyl-CoA dehydrogenase (butanoyl-CoA), EC 1.3.8.1
   crotonoyl-CoA(4-) + H+ + NADH <=> Butanoyl-CoA + NAD+  (cytoplasm)
   Genes: ERR2221116.contigs.RAST.CDS.4686 or ERR2221116.contigs.RAST.CDS.3305 or ERR2221116.contigs.RAST.CDS.8
   MetaNetX MNXR410

9. malate decarboxylating oxidoreductase (decarboxylating), EC 1.1.1.83
   D-Malate + NAD+ => CO2 + NADH + Pyruvate  (cytoplasm)
   Genes: ERR2221116.contigs.RAST.CDS.706 and ERR2221116.contigs.RAST.CDS.706
   MetaNetX MNXR3382

10. acetoacetyl-CoA reductase reversible
   Acetoacetyl-CoA + H+ + NADPH => (S)-3-hydroxybutanoyl-CoA(4-) + NADP+  (cytoplasm)
   Genes: ERR2221116.contigs.RAST.CDS.4706

11. (S)-3-Hydroxybutanoyl-coa[c] 3-epimerase, EC 5.1.2.3
   (S)-3-hydroxybutanoyl-CoA(4-) <=> (R)-3-hydroxybutanoyl-CoA(4-)  (cytoplasm)
   Genes: ERR2221116.contigs.RAST.CDS.3979 or ERR2221116.contigs.RAST.CDS.254
   MetaNetX MNXR6494

12. succinate-semialdehyde dehydrogenase (NAD), reversible, EC 1.2.1.16, 1.2.1.24
   H2O + NAD+ + Succinic semialdehyde <=> 2 H+ + NADH + Succinate  (cytoplasm)
   Genes: ERR2221116.contigs.RAST.CDS.3738 or ERR2221116.contigs.RAST.CDS.3837
   MetaNetX MNXR4909

13. succinate-semialdehyde dehydrogenase (NADP), reversible, EC 1.2.1.16
   H2O + NADP+ + Succinic semialdehyde <=> 2 H+ + NADPH + Succinate  (cytoplasm)
   Genes: ERR2221116.contigs.RAST.CDS.3284
   MetaNetX MNXR4910

Genes: ERR2221116.contigs.RAST.CDS.3979, ERR2221116.contigs.RAST.CDS.254, ERR2221116.contigs.RAST.CDS.3673, ERR2221116.contigs.RAST.CDS.4710, ERR2221116.contigs.RAST.CDS.4686, ERR2221116.contigs.RAST.CDS.3305, ERR2221116.contigs.RAST.CDS.8, ERR2221116.contigs.RAST.CDS.4708, ERR2221116.contigs.RAST.CDS.3780, ERR2221116.contigs.RAST.CDS.4712, ERR2221116.contigs.RAST.CDS.706, ERR2221116.contigs.RAST.CDS.4706, ERR2221116.contigs.RAST.CDS.3738, ERR2221116.contigs.RAST.CDS.3837, ERR2221116.contigs.RAST.CDS.3284